XMP biosynthesis via de novo pathway in Amycolatopsis rhizosphaerae

Class: Purine metabolism. Proteins placed by automatic annotation (unreviewed entries).

Sub-pathway: XMP from IMP
Step 1 of 1: IMP dehydrogenase (EC 1.1.1.205). Genes: guaB (FNH05_19165, A0A558CFE2)
  IMP + NAD(+) + H2O = XMP + NADH + H(+) [RHEA:11708]
